Organism: Rattus norvegicus (translated from human by orthology)

Regulation collected from pathway and interaction resources:
- Binding partners, no direction known: D3ZPW6 [HINT, HuRI, IntAct; PMID 31481669, 33961781, 32296183]

Target: A0A8I5ZXB8
Identifier: A0A8I5ZXB8